formaldehyde oxidation II (glutathione-dependent)

Organism: Lactuca sativa
Source: LettuceCyc enzyme list, placed on PMN pathways by enzyme name (computationally predicted pathway/genome database)

Identifier: PWY-1801
Synonyms: formaldehyde oxidation II (GSH-dependent)
Pathway class: Formaldehyde Oxidation
Evidence in the reference record: experimental

Summary (from the reference record of this pathway):
This pathway is required for the detoxification of formaldehyde and occurs in both bacteria and eukaryotes. Two enzymes involved in this pathway have been characterized in Arabidopsis thaliana: S-formylglutathione hydrolase [PMID 11888210] and glutathione-dependent formaldehyde dehydrogenase [PMID 8944774, 17087482].

Steps:
1. formaldehyde + glutathione => S-(hydroxymethyl)glutathione (EC 4.4.1.22; RXN-2961; spontaneous)
2. S-(hydroxymethyl)glutathione + NAD(P)+ => S-formylglutathione + NAD(P)H + H+ (EC 1.1.1.284; RXN-2962)
   enzyme: S-(hydroxymethyl)glutathione dehydrogenase, encoded by LSAT_1_V5_GN_8_91060
3. S-formylglutathione + H2O => H+ + formate + glutathione (EC 3.1.2.12; S-FORMYLGLUTATHIONE-HYDROLASE-RXN)
   enzyme: S-formylglutathione hydrolase, encoded by LSAT_1_V5_GN_8_82180

Genes (2): LSAT_1_V5_GN_8_91060, LSAT_1_V5_GN_8_82180
